Pyridoxine 5'-phosphate biosynthesis in Croceibacter atlanticus HTCC2559

Class: Cofactor biosynthesis. Proteins placed by automatic annotation (unreviewed entries).

Sub-pathway: pyridoxine 5'-phosphate from D-erythrose 4-phosphate
Step 3 of 5: phosphoserine transaminase (EC 2.6.1.52). Genes: serC (CA2559_08691, A3UBU6)
  O-phospho-L-serine + 2-oxoglutarate = 3-phosphooxypyruvate + L-glutamate [RHEA:14329]
  4-(phosphooxy)-L-threonine + 2-oxoglutarate = (R)-3-hydroxy-2-oxo-4-phosphooxybutanoate + L-glutamate [RHEA:16573]
Step 5 of 5: pyridoxine 5'-phosphate synthase (EC 2.6.99.2). Genes: pdxJ (CA2559_04340, A3U6U0)
  3-amino-2-oxopropyl phosphate + 1-deoxy-D-xylulose 5-phosphate = pyridoxine 5'-phosphate + phosphate + 2 H2O + H(+) [RHEA:15265]
